MapMan bin: External stimuli response > damage > elicitor peptide precursor (proPEP)
Species: Chenopodium quinoa
Database: MapMan bin assignment (PLAZA 5.0)
Identifier: 26.8.1
Parent bin: External stimuli response > damage

Genes assigned to this bin (1):
- AUR62016274
